# Riboflavin metabolism - Caldimicrobium thiodismutans
KEGG pathway cthi00740
Organism: Caldimicrobium thiodismutans (Prokaryotes > Bacteria > Thermodesulfobacteriota > Caldimicrobium)
Projected from a reference pathway through KEGG orthologs, so not all of it need apply to this organism.
Class: Metabolism > Metabolism of cofactors and vitamins

Riboflavin biosynthesis, plants and bacteria, GTP => riboflavin/FMN/FAD (module M00125, partly present):
Step 1: GTP => 2,5-Diamino-6-(5-phospho-D-ribosylamino)pyrimidin-4(3H)-one. GTP + 4 H2O <=> Formate + 2,5-Diamino-6-(5-phospho-D-ribosylamino)pyrimidin-4(3H)-one + 2 Orthophosphate (R00425, EC 3.5.4.25). Catalysed by 3,4-dihydroxy 2-butanone 4-phosphate synthase / GTP cyclohydrolase II: THC_1343.
Step 2: 2,5-Diamino-6-(5-phospho-D-ribosylamino)pyrimidin-4(3H)-one => 5-Amino-6-(5'-phosphoribosylamino)uracil. 2,5-Diamino-6-(5-phospho-D-ribosylamino)pyrimidin-4(3H)-one + H2O <=> 5-Amino-6-(5'-phosphoribosylamino)uracil + Ammonia (R03459, EC 3.5.4.26). Catalysed by diaminohydroxyphosphoribosylaminopyrimidine deaminase / 5-amino-6-(5-phosphoribosylamino)uracil reductase: THC_1132.
Step 3: 5-Amino-6-(5'-phosphoribosylamino)uracil => 5-Amino-6-(5'-phospho-D-ribitylamino)uracil. 5-Amino-6-(5'-phospho-D-ribitylamino)uracil + NADP+ <=> 5-Amino-6-(5'-phosphoribosylamino)uracil + NADPH + H+ (R03458, EC 1.1.1.193). Catalysed by diaminohydroxyphosphoribosylaminopyrimidine deaminase / 5-amino-6-(5-phosphoribosylamino)uracil reductase: THC_1132.
Step 4: 5-Amino-6-(5'-phospho-D-ribitylamino)uracil => 5-Amino-6-(1-D-ribitylamino)uracil. Reaction R07280. No gene is listed for this step.
Step 5: New starting compound: D-Ribulose 5-phosphate => L-3,4-Dihydroxybutan-2-one 4-phosphate. D-Ribulose 5-phosphate <=> L-3,4-Dihydroxybutan-2-one 4-phosphate + Formate (R07281, EC 4.1.99.12). Catalysed by 3,4-dihydroxy 2-butanone 4-phosphate synthase / GTP cyclohydrolase II: THC_1343.
Step 6: 5-Amino-6-(1-D-ribitylamino)uracil + L-3,4-Dihydroxybutan-2-one 4-phosphate => 6,7-Dimethyl-8-(D-ribityl)lumazine. 5-Amino-6-(1-D-ribitylamino)uracil + L-3,4-Dihydroxybutan-2-one 4-phosphate <=> 6,7-Dimethyl-8-(D-ribityl)lumazine + 2 H2O + Orthophosphate (R04457, EC 2.5.1.78). Catalysed by 6,7-dimethyl-8-ribityllumazine synthase: THC_1292.
Step 7: 6,7-Dimethyl-8-(D-ribityl)lumazine => Riboflavin. 2 6,7-Dimethyl-8-(D-ribityl)lumazine <=> Riboflavin + 5-Amino-6-(1-D-ribitylamino)uracil (R00066, EC 2.5.1.9). Catalysed by riboflavin synthase: THC_0776.
Step 8: Riboflavin => FMN. ATP + Riboflavin <=> ADP + FMN (R00549, EC 2.7.1.26). Catalysed by riboflavin kinase / FMN adenylyltransferase: THC_1224.
Step 9: FMN => FAD. ATP + FMN <=> Diphosphate + FAD (R00161, EC 2.7.7.2). Catalysed by riboflavin kinase / FMN adenylyltransferase: THC_1224.

Further reactions:
2,5-Diamino-6-(5-phospho-D-ribosylamino)pyrimidin-4(3H)-one => 2,5-Diamino-6-(5-phospho-D-ribitylamino)pyrimidin-4(3H)-one. 2,5-Diamino-6-(5-phospho-D-ribosylamino)pyrimidin-4(3H)-one + NADH + H+ <=> 2,5-Diamino-6-(5-phospho-D-ribitylamino)pyrimidin-4(3H)-one + NAD+ (R09375, EC 1.1.1.302). Catalysed by 2,5-diamino-6-(ribosylamino)-4(3H)-pyrimidinone 5'-phosphate reductase: THC_0111.
2,5-Diamino-6-(5-phospho-D-ribosylamino)pyrimidin-4(3H)-one => 2,5-Diamino-6-(5-phospho-D-ribitylamino)pyrimidin-4(3H)-one. 2,5-Diamino-6-(5-phospho-D-ribosylamino)pyrimidin-4(3H)-one + NADPH + H+ <=> 2,5-Diamino-6-(5-phospho-D-ribitylamino)pyrimidin-4(3H)-one + NADP+ (R09376, EC 1.1.1.302). Catalysed by 2,5-diamino-6-(ribosylamino)-4(3H)-pyrimidinone 5'-phosphate reductase: THC_0111.
Dimethylallyl phosphate + Reduced FMN => Prenylated FMNH2. Dimethylallyl phosphate + Reduced FMN <=> Prenylated FMNH2 + Orthophosphate (R11225, EC 2.5.1.129). Catalysed by flavin prenyltransferase: THC_1735.

Compounds on the reference map, across all species:
FAD; GTP; FMN; D-Ribulose 5-phosphate; Dimethylallyl diphosphate; Riboflavin; Ribitol; Reduced riboflavin; 5-Amino-6-(5'-phosphoribosylamino)uracil; 2,5-Diamino-6-(5-phospho-D-ribosylamino)pyrimidin-4(3H)-one; FADH2; Prenol; Lumichrome; Reduced FMN; Dimethylbenzimidazole; 6,7-Dimethyl-8-(D-ribityl)lumazine; 5-Amino-6-(5'-phospho-D-ribitylamino)uracil; 5-Amino-6-(1-D-ribitylamino)uracil; 7-Hydroxy-6-methyl-8-ribityllumazine; L-3,4-Dihydroxybutan-2-one 4-phosphate; 2-Amino-5-formylamino-6-(5-phospho-D-ribosylamino)pyrimidin-4(3H)-one; 2,5-Diamino-6-(5-phospho-D-ribitylamino)pyrimidin-4(3H)-one; Dimethylallyl phosphate; Prenylated FMNH2

Related pathways:
Pentose phosphate pathway; Pentose and glucuronate interconversions; Purine metabolism; Porphyrin metabolism; Terpenoid backbone biosynthesis
